One subsystem of ecModel_batch_improved (Yeast-Species-GEMs, ec_Saccharomyces_eubayanus_GEM), a genome-scale metabolic model of Saccharomyces eubayanus: 71 reactions and 9 genes.

1. acetyl-CoA C-acyltransferase (palmitoyl-CoA), EC 2.3.1.16
   3-oxooctadecanoyl-CoA + CoA → acetyl-CoA + palmitoyl-CoA  (peroxisome)
   Genes: A0A0L8RH01_SACEU

2. acyl-CoA oxidase (hexadecanoyl-CoA), EC 1.3.3.6
   oxygen + palmitoyl-CoA → hexadec-2-enoyl-CoA + hydrogen peroxide  (peroxisome)
   Genes: A0A0L8RJI5_SACEU

3. peroxisomal acyl-CoA thioesterase, EC 3.1.2.2
   H2O + palmitoyl-CoA → CoA + H+ + palmitate  (peroxisome)
   Genes: A0A0L8RGU2_SACEU

4. acetyl-CoA C-acyltransferase (tetracosanoyl-CoA), EC 2.3.1.16
   3-oxohexacosanoyl-CoA + CoA → acetyl-CoA + tetracosanoyl-CoA  (peroxisome)
   Genes: A0A0L8RH01_SACEU

5. acyl-CoA oxidase (tetracosanoyl-CoA), EC 1.3.3.6
   oxygen + tetracosanoyl-CoA → hydrogen peroxide + trans-tetracos-2-enoyl-CoA  (peroxisome)
   Genes: A0A0L8RJI5_SACEU

6. acetyl-CoA C-acyltransferase (myristoyl-CoA), EC 2.3.1.16
   3-oxopalmitoyl-CoA + CoA → acetyl-CoA + myristoyl-CoA  (peroxisome)
   Genes: A0A0L8RH01_SACEU

7. acyl-CoA oxidase (tetradecanoyl-CoA), EC 1.3.3.6
   myristoyl-CoA + oxygen → hydrogen peroxide + trans-tetradec-2-enoyl-CoA  (peroxisome)
   Genes: A0A0L8RJI5_SACEU

8. peroxisomal acyl-CoA thioesterase, EC 3.1.2.2
   H2O + myristoyl-CoA → CoA + H+ + myristate  (peroxisome)
   Genes: A0A0L8RGU2_SACEU

9. acetyl-CoA C-acyltransferase (lauroyl-CoA), EC 2.3.1.16
   3-oxotetradecanoyl-CoA + CoA → acetyl-CoA + lauroyl-CoA  (peroxisome)
   Genes: A0A0L8RH01_SACEU

10. acyl-CoA oxidase (dodecanoyl-CoA), EC 1.3.3.6
   lauroyl-CoA + oxygen → hydrogen peroxide + trans-dodec-2-enoyl-CoA  (peroxisome)
   Genes: A0A0L8RJI5_SACEU

11. peroxisomal acyl-CoA thioesterase, EC 3.1.2.2
   H2O + lauroyl-CoA → CoA + H+ + laurate  (peroxisome)
   Genes: A0A0L8RGU2_SACEU

12. acetyl-CoA C-acyltransferase (octanoyl-CoA), EC 2.3.1.16
   3-oxodecanoyl-CoA + CoA → acetyl-CoA + octanoyl-CoA  (peroxisome)
   Genes: A0A0L8RH01_SACEU

13. peroxisomal acyl-CoA thioesterase, EC 3.1.2.2
   H2O + octanoyl-CoA → CoA + H+ + octanoate  (peroxisome)
   Genes: A0A0L8RGU2_SACEU

14. acyl-CoA oxidase (octanoyl-CoA), EC 1.3.3.6
   octanoyl-CoA + oxygen → hydrogen peroxide + trans-oct-2-enoyl-CoA  (peroxisome)
   Genes: A0A0L8RJI5_SACEU

15. acetyl-CoA C-acyltransferase (decanoyl-CoA), EC 2.3.1.16
   3-oxolauroyl-CoA + CoA → acetyl-CoA + decanoyl-CoA  (peroxisome)
   Genes: A0A0L8RH01_SACEU

16. acyl-CoA oxidase (decanoyl-CoA), EC 1.3.3.6
   decanoyl-CoA + oxygen → hydrogen peroxide + trans-dec-2-enoyl-CoA  (peroxisome)
   Genes: A0A0L8RJI5_SACEU

17. peroxisomal acyl-CoA thioesterase, EC 3.1.2.2
   decanoyl-CoA + H2O → CoA + decanoate + H+  (peroxisome)
   Genes: A0A0L8RGU2_SACEU

18. acyl-CoA oxidase (hexacosanoyl-CoA), EC 1.3.3.6
   hexacosanoyl-CoA + oxygen → hydrogen peroxide + trans-hexacos-2-enoyl-CoA  (peroxisome)
   Genes: A0A0L8RJI5_SACEU

19. 3-oxoacyl-ACP reductase (3-hydroxybutanoyl-ACP), EC 1.1.1.100
   H+ + NADPH + acetoacetyl-ACP → NADP(+) + 3-hydroxybutanoyl-ACP  (mitochondrion)
   Genes: A0A0L8RGE2_SACEU

20. 3-oxoacyl-ACP reductase (3-hydroxyhexanoyl-ACP), EC 1.1.1.100
   H+ + NADPH + 3-oxo-hexanoyl-ACP → NADP(+) + 3-hydroxyhexanoyl-ACP  (mitochondrion)
   Genes: A0A0L8RGE2_SACEU

21. 3-oxoacyl-ACP reductase (3-hydroxyoctanoyl-ACP), EC 1.1.1.100
   H+ + NADPH + 3-oxo-octanoyl-ACP → NADP(+) + 3-hydroxyoctanoyl-ACP  (mitochondrion)
   Genes: A0A0L8RGE2_SACEU

22. trans-2-enoyl-CoA reductase (n-C14:0CoA), EC 1.3.1.93
   H+ + NADPH + trans-tetradec-2-enoyl-CoA → myristoyl-CoA + NADP(+)  (endoplasmic reticulum membrane)
   Genes: A0A0L8RLK9_SACEU

23. elongase I (3-oxopalmitoyl-CoA) (No1)
   malonyl-CoA [endoplasmic reticulum membrane] + H+ [endoplasmic reticulum membrane] + myristoyl-CoA [endoplasmic reticulum membrane] + 2.0129e-05 prot_A0A0L8RG70 [cytoplasm] → CO2 [endoplasmic reticulum membrane] + CoA [endoplasmic reticulum membrane] + 3-oxopalmitoyl-CoA [endoplasmic reticulum membrane]
   Genes: A0A0L8RG70_SACEU

24. trans-2-enoyl-CoA reductase (n-C16:0CoA), EC 1.3.1.93
   H+ + NADPH + trans-hexadec-2-enoyl-CoA → palmitoyl-CoA + NADP(+)  (endoplasmic reticulum membrane)
   Genes: A0A0L8RLK9_SACEU

25. elongase II (3-oxooctadecanoyl-CoA) (No1)
   malonyl-CoA [endoplasmic reticulum membrane] + H+ [endoplasmic reticulum membrane] + palmitoyl-CoA [endoplasmic reticulum membrane] + 3.8052e-05 prot_A0A0L8RNH6 [cytoplasm] → CO2 [endoplasmic reticulum membrane] + CoA [endoplasmic reticulum membrane] + 3-oxooctadecanoyl-CoA [endoplasmic reticulum membrane]
   Genes: A0A0L8RNH6_SACEU

26. palmitoyl-CoA desaturase (n-C16:0CoA -> n-C16:1CoA), ER membrane (No1)
   H+ [endoplasmic reticulum membrane] + palmitoyl-CoA [endoplasmic reticulum membrane] + oxygen [endoplasmic reticulum membrane] + NADH [endoplasmic reticulum membrane] + 0.00055556 prot_A0A0L8RJ21 [cytoplasm] → 2 H2O [endoplasmic reticulum membrane] + palmitoleoyl-CoA(4-) [endoplasmic reticulum membrane] + NAD [endoplasmic reticulum membrane]
   Genes: A0A0L8RJ21_SACEU

27. trans-2-enoyl-CoA reductase (n-C18:0CoA), EC 1.3.1.93
   H+ + NADPH + trans-octadec-2-enoyl-CoA → stearoyl-CoA + NADP(+)  (endoplasmic reticulum membrane)
   Genes: A0A0L8RLK9_SACEU

28. elongase II or III (3-oxoicosanoyl-CoA) (arm)
   malonyl-CoA + H+ + stearoyl-CoA → pmet_r_2157  (endoplasmic reticulum membrane)
   Genes: A0A0L8RNH6_SACEU or A0A0L8RF21_SACEU

29. elongase II or III (3-oxoicosanoyl-CoA) (No1)
   3.8052e-05 prot_A0A0L8RNH6 [cytoplasm] + pmet_r_2157 [endoplasmic reticulum membrane] → CO2 [endoplasmic reticulum membrane] + CoA [endoplasmic reticulum membrane] + 3-oxoicosanoyl-CoA [endoplasmic reticulum membrane]
   Genes: A0A0L8RNH6_SACEU

30. elongase II or III (3-oxoicosanoyl-CoA) (No2)
   pmet_r_2157 [endoplasmic reticulum membrane] + 3.8052e-05 prot_A0A0L8RF21 [cytoplasm] → CO2 [endoplasmic reticulum membrane] + CoA [endoplasmic reticulum membrane] + 3-oxoicosanoyl-CoA [endoplasmic reticulum membrane]
   Genes: A0A0L8RF21_SACEU

31. stearoyl-CoA desaturase (n-C18:0CoA -> n-C18:1CoA), ER membrane (No1)
   H+ [endoplasmic reticulum membrane] + stearoyl-CoA [endoplasmic reticulum membrane] + oxygen [endoplasmic reticulum membrane] + NADH [endoplasmic reticulum membrane] + 0.00079365 prot_A0A0L8RJ21 [cytoplasm] → 2 H2O [endoplasmic reticulum membrane] + NAD [endoplasmic reticulum membrane] + oleoyl-CoA [endoplasmic reticulum membrane]
   Genes: A0A0L8RJ21_SACEU

32. trans-2-enoyl-CoA reductase (n-C20:0CoA), EC 1.3.1.93
   H+ + NADPH + trans-icos-2-enoyl-CoA → icosanoyl-CoA + NADP(+)  (endoplasmic reticulum membrane)
   Genes: A0A0L8RLK9_SACEU

33. elongase II or III (3-oxodocosanoyl-CoA) (arm)
   malonyl-CoA + H+ + icosanoyl-CoA → pmet_r_2158  (endoplasmic reticulum membrane)
   Genes: A0A0L8RNH6_SACEU or A0A0L8RF21_SACEU

34. elongase II or III (3-oxodocosanoyl-CoA) (No1)
   3.8052e-05 prot_A0A0L8RNH6 [cytoplasm] + pmet_r_2158 [endoplasmic reticulum membrane] → CO2 [endoplasmic reticulum membrane] + CoA [endoplasmic reticulum membrane] + 3-oxodocosanoyl-CoA [endoplasmic reticulum membrane]
   Genes: A0A0L8RNH6_SACEU

35. elongase II or III (3-oxodocosanoyl-CoA) (No2)
   3.8052e-05 prot_A0A0L8RF21 [cytoplasm] + pmet_r_2158 [endoplasmic reticulum membrane] → CO2 [endoplasmic reticulum membrane] + CoA [endoplasmic reticulum membrane] + 3-oxodocosanoyl-CoA [endoplasmic reticulum membrane]
   Genes: A0A0L8RF21_SACEU

36. trans-2-enoyl-CoA reductase (n-C22:0CoA), EC 1.3.1.93
   H+ + NADPH + trans-docos-2-enoyl-CoA → docosanoyl-CoA + NADP(+)  (endoplasmic reticulum membrane)
   Genes: A0A0L8RLK9_SACEU

37. elongase II or III (3-oxotetracosanoyl-CoA) (arm)
   malonyl-CoA + H+ + docosanoyl-CoA → pmet_r_2159  (endoplasmic reticulum membrane)
   Genes: A0A0L8RNH6_SACEU or A0A0L8RF21_SACEU

38. elongase II or III (3-oxotetracosanoyl-CoA) (No1)
   3.8052e-05 prot_A0A0L8RNH6 [cytoplasm] + pmet_r_2159 [endoplasmic reticulum membrane] → CO2 [endoplasmic reticulum membrane] + CoA [endoplasmic reticulum membrane] + 3-oxotetracosanoyl-CoA [endoplasmic reticulum membrane]
   Genes: A0A0L8RNH6_SACEU

39. elongase II or III (3-oxotetracosanoyl-CoA) (No2)
   3.8052e-05 prot_A0A0L8RF21 [cytoplasm] + pmet_r_2159 [endoplasmic reticulum membrane] → CO2 [endoplasmic reticulum membrane] + CoA [endoplasmic reticulum membrane] + 3-oxotetracosanoyl-CoA [endoplasmic reticulum membrane]
   Genes: A0A0L8RF21_SACEU

40. trans-2-enoyl-CoA reductase (n-C24:0CoA), EC 1.3.1.93
   H+ + NADPH + trans-tetracos-2-enoyl-CoA → tetracosanoyl-CoA + NADP(+)  (endoplasmic reticulum membrane)
   Genes: A0A0L8RLK9_SACEU

41. elongase III (3-oxohexacosanoyl-CoA) (No1)
   malonyl-CoA [endoplasmic reticulum membrane] + H+ [endoplasmic reticulum membrane] + tetracosanoyl-CoA [endoplasmic reticulum membrane] + 3.8052e-05 prot_A0A0L8RF21 [cytoplasm] → CO2 [endoplasmic reticulum membrane] + CoA [endoplasmic reticulum membrane] + 3-oxohexacosanoyl-CoA [endoplasmic reticulum membrane]
   Genes: A0A0L8RF21_SACEU

42. trans-2-enoyl-CoA reductase (n-C26:0CoA), EC 1.3.1.93
   H+ + NADPH + trans-hexacos-2-enoyl-CoA → NADP(+) + hexacosanoyl-CoA  (endoplasmic reticulum membrane)
   Genes: A0A0L8RLK9_SACEU

43. peroxisomal acyl-CoA thioesterase (16:1), EC 3.1.2.2
   H2O + palmitoleoyl-CoA(4-) → CoA + H+ + palmitoleate  (peroxisome)
   Genes: A0A0L8RGU2_SACEU

44. peroxisomal acyl-CoA thioesterase (18:1), EC 3.1.2.2
   H2O + oleoyl-CoA → CoA + H+ + oleate  (peroxisome)
   Genes: A0A0L8RGU2_SACEU

45. acyl-CoA oxidase (palmitoleoyl-CoA), EC 1.3.3.6
   oxygen + palmitoleoyl-CoA(4-) → hydrogen peroxide + trans-2,cis-9-hexadecadienoyl-CoA  (peroxisome)
   Genes: A0A0L8RJI5_SACEU

46. acyl-CoA oxidase (oleoyl-CoA), EC 1.3.3.6
   oleoyl-CoA + oxygen → hydrogen peroxide + trans-2,cis-9-octadecadienoyl-CoA  (peroxisome)
   Genes: A0A0L8RJI5_SACEU

47. acetyl-CoA C-acyltransferase (acetyl-CoA), EC 2.3.1.16
   CoA + acetoacetyl-CoA → 2 acetyl-CoA  (peroxisome)
   Genes: A0A0L8RH01_SACEU

48. acetyl-CoA C-acyltransferase (butanoyl-CoA), EC 2.3.1.16
   CoA + 3-oxohexanoyl-CoA → acetyl-CoA + butanoyl-CoA  (peroxisome)
   Genes: A0A0L8RH01_SACEU

49. peroxisomal acyl-CoA thioesterase (4:0), EC 3.1.2.2
   H2O + butanoyl-CoA → CoA + H+ + butyrate  (peroxisome)
   Genes: A0A0L8RGU2_SACEU

50. acyl-CoA oxidase (butanoyl-CoA), EC 1.3.3.6
   oxygen + butanoyl-CoA → hydrogen peroxide + but-2-enoyl-CoA  (peroxisome)
   Genes: A0A0L8RJI5_SACEU

51. acetyl-CoA C-acyltransferase (hexanoyl-CoA), EC 2.3.1.16
   CoA + 3-oxooctanoyl-CoA → acetyl-CoA + hexanoyl-CoA  (peroxisome)
   Genes: A0A0L8RH01_SACEU

52. peroxisomal acyl-CoA thioesterase (6:0), EC 3.1.2.2
   H2O + hexanoyl-CoA → CoA + H+ + hexanoate  (peroxisome)
   Genes: A0A0L8RGU2_SACEU

53. acyl-CoA oxidase (hexanoyl-CoA), EC 1.3.3.6
   oxygen + hexanoyl-CoA → hydrogen peroxide + trans-hex-2-enoyl-CoA  (peroxisome)
   Genes: A0A0L8RJI5_SACEU

54. acetyl-CoA C-acyltransferase (stearoyl-CoA), EC 2.3.1.16
   CoA + 3-oxoicosanoyl-CoA → acetyl-CoA + stearoyl-CoA  (peroxisome)
   Genes: A0A0L8RH01_SACEU

55. acyl-CoA oxidase (octadecanoyl-CoA), EC 1.3.3.6
   oxygen + stearoyl-CoA → hydrogen peroxide + trans-octadec-2-enoyl-CoA  (peroxisome)
   Genes: A0A0L8RJI5_SACEU

56. peroxisomal acyl-CoA thioesterase, EC 3.1.2.2
   H2O + stearoyl-CoA → CoA + H+ + stearate  (peroxisome)
   Genes: A0A0L8RGU2_SACEU

57. acetyl-CoA C-acyltransferase (icosanoyl-CoA), EC 2.3.1.16
   CoA + 3-oxodocosanoyl-CoA → acetyl-CoA + icosanoyl-CoA  (peroxisome)
   Genes: A0A0L8RH01_SACEU

58. acyl-CoA oxidase (icosanoyl-CoA), EC 1.3.3.6
   oxygen + icosanoyl-CoA → hydrogen peroxide + trans-icos-2-enoyl-CoA  (peroxisome)
   Genes: A0A0L8RJI5_SACEU

59. acetyl-CoA C-acyltransferase (docosanoyl-CoA), EC 2.3.1.16
   CoA + 3-oxotetracosanoyl-CoA → acetyl-CoA + docosanoyl-CoA  (peroxisome)
   Genes: A0A0L8RH01_SACEU

60. acyl-CoA oxidase (docosanoyl-CoA), EC 1.3.3.6
   oxygen + docosanoyl-CoA → hydrogen peroxide + trans-docos-2-enoyl-CoA  (peroxisome)
   Genes: A0A0L8RJI5_SACEU

61. acetyl-CoA C-acyltransferase (cis-tetradec-7-enoyl-CoA), EC 2.3.1.16
   CoA + 3-oxo-cis-hexadec-9-enoyl-CoA → acetyl-CoA + cis-tetradec-7-enoyl-CoA  (peroxisome)
   Genes: A0A0L8RH01_SACEU

62. acyl-CoA oxidase (cis-tetradec-7-enoyl-CoA), EC 1.3.3.6
   oxygen + cis-tetradec-7-enoyl-CoA → hydrogen peroxide + trans-2,cis-7-tetradecadienoyl-CoA  (peroxisome)
   Genes: A0A0L8RJI5_SACEU

63. acetyl-CoA C-acyltransferase (cis-dodec-5-enoyl-CoA), EC 2.3.1.16
   CoA + 3-oxo-cis-tetradec-7-enoyl-CoA → acetyl-CoA + cis-dodec-5-enoyl-CoA  (peroxisome)
   Genes: A0A0L8RH01_SACEU

64. acyl-CoA oxidase (cis-dodec-5-enoyl-CoA), EC 1.3.3.6
   oxygen + cis-dodec-5-enoyl-CoA → hydrogen peroxide + trans-2,cis-5-dodecadienoyl-CoA  (peroxisome)
   Genes: A0A0L8RJI5_SACEU

65. acetyl-CoA C-acyltransferase (cis-dec-3-enoyl-CoA), EC 2.3.1.16
   CoA + 3-oxo-cis-dodec-5-enoyl-CoA → acetyl-CoA + cis-dec-3-enoyl-CoA  (peroxisome)
   Genes: A0A0L8RH01_SACEU

66. acetyl-CoA C-acyltransferase (cis-hexadec-7-enoyl-CoA), EC 2.3.1.16
   CoA + 3-oxo-cis-octadec-9-enoyl-CoA → acetyl-CoA + cis-hexadec-7-enoyl-CoA  (peroxisome)
   Genes: A0A0L8RH01_SACEU

67. acyl-CoA oxidase (cis-hexadec-7-enoyl-CoA), EC 1.3.3.6
   oxygen + cis-hexadec-7-enoyl-CoA → hydrogen peroxide + trans-2,cis-7-hexadecadienoyl-CoA  (peroxisome)
   Genes: A0A0L8RJI5_SACEU

68. acetyl-CoA C-acyltransferase (cis-tetradec-5-enoyl-CoA), EC 2.3.1.16
   CoA + 3-oxo-cis-hexadec-7-enoyl-CoA → acetyl-CoA + cis-tetradec-5-enoyl-CoA  (peroxisome)
   Genes: A0A0L8RH01_SACEU

69. acyl-CoA oxidase (cis-tetradec-5-enoyl-CoA), EC 1.3.3.6
   oxygen + cis-tetradec-5-enoyl-CoA → hydrogen peroxide + trans-2,cis-5-tetradecadienoyl-CoA  (peroxisome)
   Genes: A0A0L8RJI5_SACEU

70. acetyl-CoA C-acyltransferase (cis-dodec-3-enoyl-CoA), EC 2.3.1.16
   CoA + 3-oxo-cis-tetradec-5-enoyl-CoA → acetyl-CoA + cis-dodec-3-enoyl-CoA  (peroxisome)
   Genes: A0A0L8RH01_SACEU

71. elongase I (3-oxotetradecanoyl-CoA) (No1)
   lauroyl-CoA [endoplasmic reticulum membrane] + malonyl-CoA [endoplasmic reticulum membrane] + H+ [endoplasmic reticulum membrane] + 3.8052e-05 prot_A0A0L8RG70 [cytoplasm] → CO2 [endoplasmic reticulum membrane] + CoA [endoplasmic reticulum membrane] + 3-oxotetradecanoyl-CoA [endoplasmic reticulum membrane]
   Genes: A0A0L8RG70_SACEU

Subsystem: Biosynthesis of unsaturated fatty acids